Cell Envelope Biosynthesis in Desulfotomaculum reducens MI 1
Subsystem of EMBL GEMs Desulfotomaculum reducens MI 1, a genome-scale metabolic model of Desulfotomaculum reducens MI 1. It holds 97 reactions and 40 genes.
The model file names no subsystems; reactions are grouped by the subsystem or pathway that their identifiers have in BiGG, VMH, KEGG or MetaCyc, so a group may be only a fragment of its pathway.

1. 3-oxoacyl-[acyl-carrier-protein] reductase (n-C4:0) (3OAR40), EC 1.1.1.100
   Acetoacetyl-ACP + H+ + Nicotinamide adenine dinucleotide phosphate - reduced <=> (3R)-3-Hydroxyacyl-[acyl-carrier protein] + Nicotinamide adenine dinucleotide phosphate  (cytosol)
   Genes: WP_011878395.1

2. 3-hydroxyacyl-[acyl-carrier-protein] dehydratase (n-C4:0) (3HAD40), EC 4.2.1.58
   (3R)-3-Hydroxyacyl-[acyl-carrier protein] => But-2-enoyl-[acyl-carrier protein] + H2O  (cytosol)
   Genes: WP_011879394.1

3. Enoyl-[acyl-carrier-protein] reductase (NADH) (n-C4:0) (EAR40x), EC 2.3.1.-
   But-2-enoyl-[acyl-carrier protein] + H+ + Nicotinamide adenine dinucleotide - reduced => Butyryl-ACP (n-C4:0ACP) + Nicotinamide adenine dinucleotide  (cytosol)
   Genes: WP_011878397.1

4. 3-oxoacyl-[acyl-carrier-protein] synthase (n-C6:0) (3OAS60), EC 2.3.1.86
   Butyryl-ACP (n-C4:0ACP) + H+ + Malonyl-[acyl-carrier protein] => 3-Oxohexanoyl-[acyl-carrier protein] + Acyl carrier protein + CO2  (cytosol)
   Genes: WP_011878393.1 or WP_011878398.1

5. 3-oxoacyl-[acyl-carrier-protein] reductase (n-C6:0) (3OAR60), EC 2.3.1.86
   3-Oxohexanoyl-[acyl-carrier protein] + H+ + Nicotinamide adenine dinucleotide phosphate - reduced <=> (R)-3-Hydroxyhexanoyl-[acyl-carrier protein] + Nicotinamide adenine dinucleotide phosphate  (cytosol)
   Genes: WP_011878395.1

6. 3-hydroxyacyl-[acyl-carrier-protein] dehydratase (n-C6:0) (3HAD60), EC 4.2.1.59
   (R)-3-Hydroxyhexanoyl-[acyl-carrier protein] => H2O + Trans-Hex-2-enoyl-[acyl-carrier protein]  (cytosol)
   Genes: WP_011879394.1

7. Enoyl-[acyl-carrier-protein] reductase (NADH) (n-C6:0) (EAR60x), EC 2.3.1.-
   H+ + Nicotinamide adenine dinucleotide - reduced + Trans-Hex-2-enoyl-[acyl-carrier protein] => Hexanoyl-ACP (n-C6:0ACP) + Nicotinamide adenine dinucleotide  (cytosol)
   Genes: WP_011878397.1

8. 3-oxoacyl-[acyl-carrier-protein] synthase (n-C8:0) (3OAS80), EC 2.3.1.86
   H+ + Hexanoyl-ACP (n-C6:0ACP) + Malonyl-[acyl-carrier protein] => 3-Oxooctanoyl-[acyl-carrier protein] + Acyl carrier protein + CO2  (cytosol)
   Genes: WP_011878393.1 or WP_011878398.1

9. 3-oxoacyl-[acyl-carrier-protein] reductase (n-C8:0) (3OAR80), EC 2.3.1.86
   3-Oxooctanoyl-[acyl-carrier protein] + H+ + Nicotinamide adenine dinucleotide phosphate - reduced <=> (R)-3-Hydroxyoctanoyl-[acyl-carrier protein] + Nicotinamide adenine dinucleotide phosphate  (cytosol)
   Genes: WP_011878395.1

10. 3-hydroxyacyl-[acyl-carrier-protein] dehydratase (n-C8:0) (3HAD80), EC 4.2.1.59
   (R)-3-Hydroxyoctanoyl-[acyl-carrier protein] => H2O + Trans-Oct-2-enoyl-[acyl-carrier protein]  (cytosol)
   Genes: WP_011879394.1

11. Enoyl-[acyl-carrier-protein] reductase (NADH) (n-C8:0) (EAR80x), EC 2.3.1.-
   H+ + Nicotinamide adenine dinucleotide - reduced + Trans-Oct-2-enoyl-[acyl-carrier protein] => Nicotinamide adenine dinucleotide + Octanoyl-ACP (n-C8:0ACP)  (cytosol)
   Genes: WP_011878397.1

12. 3-oxoacyl-[acyl-carrier-protein] synthase (n-C10:0) (3OAS100), EC 2.3.1.86
   H+ + Malonyl-[acyl-carrier protein] + Octanoyl-ACP (n-C8:0ACP) => 3-Oxodecanoyl-[acyl-carrier protein] + Acyl carrier protein + CO2  (cytosol)
   Genes: WP_011878393.1 or WP_011878398.1

13. 3-oxoacyl-[acyl-carrier-protein] reductase (n-C10:0) (3OAR100), EC 2.3.1.86
   3-Oxodecanoyl-[acyl-carrier protein] + H+ + Nicotinamide adenine dinucleotide phosphate - reduced <=> (R)-3-Hydroxydecanoyl-[acyl-carrier protein] + Nicotinamide adenine dinucleotide phosphate  (cytosol)
   Genes: WP_011878395.1

14. 3-hydroxyacyl-[acyl-carrier-protein] dehydratase (n-C10:0) (3HAD100), EC 4.2.1.59
   (R)-3-Hydroxydecanoyl-[acyl-carrier protein] => H2O + Trans-Dec-2-enoyl-[acyl-carrier protein]  (cytosol)
   Genes: WP_011879394.1

15. Enoyl-[acyl-carrier-protein] reductase (NADH) (n-C10:0) (EAR100x), EC 2.3.1.-
   H+ + Nicotinamide adenine dinucleotide - reduced + Trans-Dec-2-enoyl-[acyl-carrier protein] => Decanoyl-ACP (n-C10:0ACP) + Nicotinamide adenine dinucleotide  (cytosol)
   Genes: WP_011878397.1

16. 3-oxoacyl-[acyl-carrier-protein] synthase (n-C12:0) (3OAS120), EC 2.3.1.86
   Decanoyl-ACP (n-C10:0ACP) + H+ + Malonyl-[acyl-carrier protein] => 3-Oxododecanoyl-[acyl-carrier protein] + Acyl carrier protein + CO2  (cytosol)
   Genes: WP_011878393.1 or WP_011878398.1

17. 3-oxoacyl-[acyl-carrier-protein] reductase (n-C12:0) (3OAR120), EC 2.3.1.86
   3-Oxododecanoyl-[acyl-carrier protein] + H+ + Nicotinamide adenine dinucleotide phosphate - reduced <=> (R)-3-Hydroxydodecanoyl-[acyl-carrier protein] + Nicotinamide adenine dinucleotide phosphate  (cytosol)
   Genes: WP_011878395.1

18. 3-hydroxyacyl-[acyl-carrier-protein] dehydratase (n-C12:0) (3HAD120), EC 4.2.1.59
   (R)-3-Hydroxydodecanoyl-[acyl-carrier protein] => H2O + Trans-Dodec-2-enoyl-[acyl-carrier protein]  (cytosol)
   Genes: WP_011879394.1

19. Enoyl-[acyl-carrier-protein] reductase (NADH) (n-C12:0) (EAR120x), EC 2.3.1.-
   H+ + Nicotinamide adenine dinucleotide - reduced + Trans-Dodec-2-enoyl-[acyl-carrier protein] => Dodecanoyl-ACP (n-C12:0ACP) + Nicotinamide adenine dinucleotide  (cytosol)
   Genes: WP_011878397.1

20. 3-oxoacyl-[acyl-carrier-protein] synthase (n-C14:0) (3OAS140), EC 2.3.1.86
   Dodecanoyl-ACP (n-C12:0ACP) + H+ + Malonyl-[acyl-carrier protein] => 3-Oxotetradecanoyl-[acyl-carrier protein] + Acyl carrier protein + CO2  (cytosol)
   Genes: WP_011878393.1 or WP_011878398.1

21. 3-oxoacyl-[acyl-carrier-protein] reductase (n-C14:0) (3OAR140), EC 2.3.1.86
   3-Oxotetradecanoyl-[acyl-carrier protein] + H+ + Nicotinamide adenine dinucleotide phosphate - reduced <=> (R)-3-Hydroxytetradecanoyl-[acyl-carrier protein] + Nicotinamide adenine dinucleotide phosphate  (cytosol)
   Genes: WP_011878395.1

22. 3-hydroxyacyl-[acyl-carrier-protein] dehydratase (n-C14:0) (3HAD140), EC 4.2.1.59
   (R)-3-Hydroxytetradecanoyl-[acyl-carrier protein] => H2O + Trans-Tetradec-2-enoyl-[acyl-carrier protein]  (cytosol)
   Genes: WP_011879394.1

23. Enoyl-[acyl-carrier-protein] reductase (NADH) (n-C14:0) (EAR140x), EC 2.3.1.-
   H+ + Nicotinamide adenine dinucleotide - reduced + Trans-Tetradec-2-enoyl-[acyl-carrier protein] => Myristoyl-ACP (n-C14:0ACP) + Nicotinamide adenine dinucleotide  (cytosol)
   Genes: WP_011878397.1

24. 3-oxoacyl-[acyl-carrier-protein] synthase (n-C16:0) (3OAS160), EC 2.3.1.86
   H+ + Malonyl-[acyl-carrier protein] + Myristoyl-ACP (n-C14:0ACP) => 3-Oxohexadecanoyl-[acyl-carrier protein] + Acyl carrier protein + CO2  (cytosol)
   Genes: WP_011878393.1 or WP_011878398.1

25. 3-oxoacyl-[acyl-carrier-protein] reductase (n-C16:0) (3OAR160), EC 2.3.1.86
   3-Oxohexadecanoyl-[acyl-carrier protein] + H+ + Nicotinamide adenine dinucleotide phosphate - reduced <=> R-3-hydroxypalmitoyl-[acyl-carrier protein] + Nicotinamide adenine dinucleotide phosphate  (cytosol)
   Genes: WP_011878395.1

26. 3-hydroxyacyl-[acyl-carrier-protein] dehydratase (n-C16:0) (3HAD160), EC 4.2.1.59
   R-3-hydroxypalmitoyl-[acyl-carrier protein] => H2O + Trans-Hexadec-2-enoyl-[acyl-carrier protein]  (cytosol)
   Genes: WP_011879394.1

27. Enoyl-[acyl-carrier-protein] reductase (NADH) (n-C16:0) (EAR160x), EC 1.3.1.9
   H+ + Nicotinamide adenine dinucleotide - reduced + Trans-Hexadec-2-enoyl-[acyl-carrier protein] => Nicotinamide adenine dinucleotide + Palmitoyl-ACP (n-C16:0ACP)  (cytosol)
   Genes: WP_011878397.1

28. 3-oxoacyl-[acyl-carrier-protein] synthase (n-C18:0) (3OAS180), EC 2.3.1.41
   H+ + Malonyl-[acyl-carrier protein] + Palmitoyl-ACP (n-C16:0ACP) => 3-Oxooctadecanoyl-[acyl-carrier protein] + Acyl carrier protein + CO2  (cytosol)
   Genes: WP_011878393.1 or WP_011878398.1

29. 3-oxoacyl-[acyl-carrier-protein] reductase (n-C18:0) (3OAR180), EC 1.1.1.100
   3-Oxooctadecanoyl-[acyl-carrier protein] + H+ + Nicotinamide adenine dinucleotide phosphate - reduced <=> (R)-3-Hydroxyoctadecanoyl-[acyl-carrier protein] + Nicotinamide adenine dinucleotide phosphate  (cytosol)
   Genes: WP_011878395.1

30. 3-hydroxyacyl-[acyl-carrier-protein] dehydratase (n-C18:0) (3HAD180), EC 4.2.1.61
   (R)-3-Hydroxyoctadecanoyl-[acyl-carrier protein] => H2O + Trans-octadec-2-enoyl-[acyl-carrier protein]  (cytosol)
   Genes: WP_011879394.1

31. Enoyl-[acyl-carrier-protein] reductase (NADH) (n-C18:0) (EAR180x), EC 1.3.1.9
   H+ + Nicotinamide adenine dinucleotide - reduced + Trans-octadec-2-enoyl-[acyl-carrier protein] => Nicotinamide adenine dinucleotide + Octadecanoyl-ACP (n-C18:0ACP)  (cytosol)
   Genes: WP_011878397.1

32. Acyl-[acyl-carrier-protein] synthetase (n-C14:0) (AACPS1), EC 6.2.1.20
   Acyl carrier protein + ATP + Tetradecanoate (n-C14:0) => AMP + Myristoyl-ACP (n-C14:0ACP) + Diphosphate  (cytosol)

33. Acyl-[acyl-carrier-protein] synthetase  (n-C14:1) (AACPS2), EC 6.2.1.20
   Acyl carrier protein + ATP + Tetradecenoate (n-C14:1) => AMP + Diphosphate + Cis-tetradec-7-enoyl-[acyl-carrier protein] (n-C14:1)  (cytosol)

34. 3-oxoacyl-[acyl-carrier-protein] synthase (n-C16:1) (3OAS161), EC 2.3.1.41
   H+ + Malonyl-[acyl-carrier protein] + Cis-tetradec-7-enoyl-[acyl-carrier protein] (n-C14:1) => 3-oxo-cis-palm-9-eoyl-[acyl-carrier protein] + Acyl carrier protein + CO2  (cytosol)
   Genes: WP_011878393.1 or WP_011878398.1

35. 3-oxoacyl-[acyl-carrier-protein] reductase (n-C16:1) (3OAR161), EC 1.1.1.100
   3-oxo-cis-palm-9-eoyl-[acyl-carrier protein] + H+ + Nicotinamide adenine dinucleotide phosphate - reduced => (R)-3-hydroxy-cis-palm-9-eoyl-[acyl-carrier protein] + Nicotinamide adenine dinucleotide phosphate  (cytosol)
   Genes: WP_011878395.1

36. 3-hydroxyacyl-[acyl-carrier-protein] dehydratase (n-C16:1) (3HAD161), EC 4.2.1.61
   (R)-3-hydroxy-cis-palm-9-eoyl-[acyl-carrier protein] => H2O + Trans-3-cis-9-palmitoleoyl-[acyl-carrier protein]  (cytosol)
   Genes: WP_011879394.1

37. Enoyl-[acyl-carrier-protein] reductase (NADH) (n-C16:1) (EAR161x), EC 1.3.1.9
   H+ + Nicotinamide adenine dinucleotide - reduced + Trans-3-cis-9-palmitoleoyl-[acyl-carrier protein] => Cis-hexadec-9-enoyl-[acyl-carrier protein] (n-C16:1) + Nicotinamide adenine dinucleotide  (cytosol)
   Genes: WP_011878397.1

38. 3-oxoacyl-[acyl-carrier-protein] synthase (n-C18:1) (3OAS181), EC 2.3.1.179
   H+ + Cis-hexadec-9-enoyl-[acyl-carrier protein] (n-C16:1) + Malonyl-[acyl-carrier protein] => 3-oxo-cis-vacc-11-enoyl-[acyl-carrier protein] + Acyl carrier protein + CO2  (cytosol)
   Genes: WP_011878393.1 or WP_011878398.1

39. 3-oxoacyl-[acyl-carrier-protein] reductase (n-C18:1) (3OAR181), EC 1.1.1.100
   3-oxo-cis-vacc-11-enoyl-[acyl-carrier protein] + H+ + Nicotinamide adenine dinucleotide phosphate - reduced => (R)-3-hydroxy-cis-vacc-11-enoyl-[acyl-carrier protein] + Nicotinamide adenine dinucleotide phosphate  (cytosol)
   Genes: WP_011878395.1

40. 3-hydroxyacyl-[acyl-carrier-protein] dehydratase (n-C18:1) (3HAD181), EC 4.2.1.61
   (R)-3-hydroxy-cis-vacc-11-enoyl-[acyl-carrier protein] => H2O + Trans-3-cis-11-vacceoyl-[acyl-carrier protein]  (cytosol)
   Genes: WP_011879394.1

41. Enoyl-[acyl-carrier-protein] reductase (NADH) (n-C18:1) (EAR181x), EC 1.3.1.9
   H+ + Nicotinamide adenine dinucleotide - reduced + Trans-3-cis-11-vacceoyl-[acyl-carrier protein] => Nicotinamide adenine dinucleotide + Cis-octadec-11-enoyl-[acyl-carrier protein] (n-C18:1)  (cytosol)
   Genes: WP_011878397.1

42. Acyl-[acyl-carrier-protein] synthetase  (n-C16:1) (AACPS4)
   Acyl carrier protein + ATP + Hexadecenoate (n-C16:1) => AMP + Cis-hexadec-9-enoyl-[acyl-carrier protein] (n-C16:1) + Diphosphate  (cytosol)

43. Acyl-[acyl-carrier-protein] synthetase  (n-C18:1) (AACPS5)
   Acyl carrier protein + ATP + Octadecenoate (n-C18:1) => AMP + Cis-octadec-11-enoyl-[acyl-carrier protein] (n-C18:1) + Diphosphate  (cytosol)

44. Acyl-[acyl-carrier-protein] synthetase  (n-C12:0) (AACPS7), EC 6.2.1.
   Acyl carrier protein + ATP + Dodecanoate (n-C12:0) => AMP + Dodecanoyl-ACP (n-C12:0ACP) + Diphosphate  (cytosol)

45. Trans-2-decenoyl-ACP isomerase (T2DECAI)
   Trans-Dec-2-enoyl-[acyl-carrier protein] <=> Cis-dec-3-enoyl-[acyl-carrier protein] (n-C10:1)  (cytosol)

46. 3-oxoacyl-[acyl-carrier-protein] synthase (n-C12:1) (3OAS121), EC 2.3.1.41
   Cis-dec-3-enoyl-[acyl-carrier protein] (n-C10:1) + H+ + Malonyl-[acyl-carrier protein] => 3-oxo-cis-dodec-5-enoyl-[acyl-carrier protein] + Acyl carrier protein + CO2  (cytosol)
   Genes: WP_011878393.1 or WP_011878398.1

47. 3-oxoacyl-[acyl-carrier-protein] reductase (n-C12:1) (3OAR121), EC 1.1.1.100
   3-oxo-cis-dodec-5-enoyl-[acyl-carrier protein] + H+ + Nicotinamide adenine dinucleotide phosphate - reduced => (R)-3-hydroxy-cis-dodec-5-enoyl-[acyl-carrier protein] + Nicotinamide adenine dinucleotide phosphate  (cytosol)
   Genes: WP_011878395.1

48. 3-hydroxyacyl-[acyl-carrier-protein] dehydratase (n-C12:1) (3HAD121), EC 4.2.1.61
   (R)-3-hydroxy-cis-dodec-5-enoyl-[acyl-carrier protein] => H2O + Trans-3-cis-5-dodecenoyl-[acyl-carrier protein]  (cytosol)
   Genes: WP_011879394.1

49. Enoyl-[acyl-carrier-protein] reductase (NADH) (n-C12:1) (EAR121x), EC 1.3.1.9
   H+ + Nicotinamide adenine dinucleotide - reduced + Trans-3-cis-5-dodecenoyl-[acyl-carrier protein] => Cis-dodec-5-enoyl-[acyl-carrier protein] (n-C12:1) + Nicotinamide adenine dinucleotide  (cytosol)
   Genes: WP_011878397.1

50. 3-oxoacyl-[acyl-carrier-protein] synthase (n-C14:1) (3OAS141), EC 2.3.1.41
   Cis-dodec-5-enoyl-[acyl-carrier protein] (n-C12:1) + H+ + Malonyl-[acyl-carrier protein] => 3-oxo-cis-myristol-7-eoyl-[acyl-carrier protein] + Acyl carrier protein + CO2  (cytosol)
   Genes: WP_011878393.1 or WP_011878398.1

51. 3-oxoacyl-[acyl-carrier-protein] reductase (n-C14:1) (3OAR141), EC 1.1.1.100
   3-oxo-cis-myristol-7-eoyl-[acyl-carrier protein] + H+ + Nicotinamide adenine dinucleotide phosphate - reduced => (R)-3-hydroxy-cis-myristol-7-eoyl-[acyl-carrier protein] + Nicotinamide adenine dinucleotide phosphate  (cytosol)
   Genes: WP_011878395.1

52. 3-hydroxyacyl-[acyl-carrier-protein] dehydratase (n-C14:1) (3HAD141), EC 4.2.1.61
   (R)-3-hydroxy-cis-myristol-7-eoyl-[acyl-carrier protein] => H2O + Trans-3-cis-7-myristoleoyl-[acyl-carrier protein]  (cytosol)
   Genes: WP_011879394.1

53. Enoyl-[acyl-carrier-protein] reductase (NADH) (n-C14:1) (EAR141x), EC 1.3.1.9
   H+ + Nicotinamide adenine dinucleotide - reduced + Trans-3-cis-7-myristoleoyl-[acyl-carrier protein] => Nicotinamide adenine dinucleotide + Cis-tetradec-7-enoyl-[acyl-carrier protein] (n-C14:1)  (cytosol)
   Genes: WP_011878397.1

54. D-alanine-D-alanine ligase (reversible) (ALAALAr), EC 6.3.2.4
   2 D-Alanine + ATP <=> ADP + D-Alanyl-D-alanine + H+ + Phosphate  (cytosol)
   Genes: WP_011878133.1

55. UDP-N-acetylmuramoyl-L-alanyl-D-glutamyl-meso-2,6-diaminopimeloyl-D-alanyl-D-alanine synthetase (UGMDDS), EC 6.3.2.10
   D-Alanyl-D-alanine + ATP + UDP-N-acetylmuramoyl-L-alanyl-D-gamma-glutamyl-meso-2,6-diaminopimelate => ADP + H+ + Phosphate + UDP-N-acetylmuramoyl-L-alanyl-D-glutamyl-meso-2,6-diaminopimeloyl-D-alanyl-D-alanine  (cytosol)
   Genes: WP_011877046.1

56. Phospho-N-acetylmuramoyl-pentapeptide-transferase (meso-2,6-diaminopimelate) (PAPPT3), EC 2.7.8.13
   Undecaprenyl phosphate + UDP-N-acetylmuramoyl-L-alanyl-D-glutamyl-meso-2,6-diaminopimeloyl-D-alanyl-D-alanine => Undecaprenyl-diphospho-N-acetylmuramoyl-L-alanyl-D-glutamyl-meso-2,6-diaminopimeloyl-D-alanyl-D-alanine + UMP  (cytosol)
   Genes: WP_011877047.1

57. UDP-N-acetylglucosamine-N-acetylmuramyl-(pentapeptide)pyrophosphoryl-undecaprenol N-acetylglucosamine transferase (UAGPT3), EC 2.4.1.227
   UDP-N-acetyl-D-glucosamine + Undecaprenyl-diphospho-N-acetylmuramoyl-L-alanyl-D-glutamyl-meso-2,6-diaminopimeloyl-D-alanyl-D-alanine => H+ + Undecaprenyl-diphospho-N-acetylmuramoyl-(N-acetylglucosamine)-L-ala-D-glu-meso-2,6-diaminopimeloyl-D-ala-D-ala + UDP  (cytosol)
   Genes: WP_011877050.1 or WP_011878294.1

58. PBP substrate translocator (UAAGMDt)
   Undecaprenyl-diphospho-N-acetylmuramoyl-(N-acetylglucosamine)-L-ala-D-glu-meso-2,6-diaminopimeloyl-D-ala-D-ala [cytosol] <=> Undecaprenyl-diphospho-N-acetylmuramoyl-(N-acetylglucosamine)-L-ala-D-glu-meso-2,6-diaminopimeloyl-D-ala-D-ala [extracellular space]
   Genes: WP_011877056.1

59. Murein polymerizing transglycosylase 2 (three linked units) (MPTG2ex)
   Two linked disacharide pentapeptide murein units (uncrosslinked, middle of chain) + Undecaprenyl-diphospho-N-acetylmuramoyl-(N-acetylglucosamine)-L-ala-D-glu-meso-2,6-diaminopimeloyl-D-ala-D-ala => H+ + Three linked disacharide pentapeptide murein units (uncrosslinked, middle of chain) + Undecaprenyl diphosphate  (extracellular space)
   Genes: WP_011877989.1

60. Murein crosslinking transpeptidase 1A:(A2pm->D-ala) (periplasm) (MCTP2Aex)
   Three linked disacharide pentapeptide murein units (uncrosslinked, middle of chain) => 2 D-Alanine + Three disacharide linked murein units (pentapeptide crosslinked tetrapeptide (A2pm->D-ala) tetrapeptide corsslinked tetrapeptide (A2pm->D-ala)) (middle of chain)  (extracellular space)
   Genes: WP_011877989.1

61. Murein D,D-carboxypeptidase (murein5px4px4p) (periplasm) (MDDCP2ex), EC 3.4.16.4
   H2O + Three disacharide linked murein units (pentapeptide crosslinked tetrapeptide (A2pm->D-ala) tetrapeptide corsslinked tetrapeptide (A2pm->D-ala)) (middle of chain) => D-Alanine + Three disacharide linked murein units (tetrapeptide crosslinked tetrapeptide (A2pm->D-ala) & tetrapeptide corsslinked tetrapeptide (A2pm->D-ala)) (middle of chain)  (extracellular space)
   Genes: WP_011877463.1

62. Undecaprenyl-diphosphatase (periplasm) (UDCPDPex)
   H2O + Undecaprenyl diphosphate => H+ + Phosphate + Undecaprenyl phosphate  (extracellular space)
   Genes: WP_011876811.1

63. Murein polymerizing transglycosylase (MPTGex)
   2 Undecaprenyl-diphospho-N-acetylmuramoyl-(N-acetylglucosamine)-L-ala-D-glu-meso-2,6-diaminopimeloyl-D-ala-D-ala => 2 H+ + Two linked disacharide pentapeptide murein units (uncrosslinked, middle of chain) + 2 Undecaprenyl diphosphate  (extracellular space)
   Genes: WP_011877989.1

64. Murein crosslinking transpeptidase 1A:(A2pm->D-ala) (periplasm) (MCTP1Aex)
   Two linked disacharide pentapeptide murein units (uncrosslinked, middle of chain) => D-Alanine + Two disacharide linked murein units, pentapeptide crosslinked tetrapeptide (A2pm->D-ala) (middle of chain)  (extracellular space)
   Genes: WP_011877989.1

65. Murein D,D-carboxypeptidase (murein5px4p) (periplasm) (MDDCP1ex), EC 3.4.16.4
   H2O + Two disacharide linked murein units, pentapeptide crosslinked tetrapeptide (A2pm->D-ala) (middle of chain) => D-Alanine + Two disacharide linked murein units, tetrapeptide corsslinked tetrapeptide (A2pm->D-ala) (middle of chain)  (extracellular space)
   Genes: WP_011877463.1

66. Murein crosslinking transpeptidase 1B:(A2pm->A2pm) (periplasm) (MCTP1Bex)
   Two linked disacharide pentapeptide murein units (uncrosslinked, middle of chain) => D-Alanyl-D-alanine + Two disacharide linked murein units, pentapeptide corsslinked tripeptide (A2pm->A2pm) (middle of chain)  (extracellular space)
   Genes: WP_011877989.1

67. Murein D,D-carboxypeptidase (murein5p5p) (periplasm) (MDDCP3ex), EC 3.4.16.4
   H2O + Two linked disacharide pentapeptide murein units (uncrosslinked, middle of chain) => D-Alanine + Two linked disacharide pentapeptide and tetrapeptide murein units (uncrosslinked, middle of chain)  (extracellular space)
   Genes: WP_011877463.1

68. Murein D,D-carboxypeptidase (murein5p4p) (periplasm) (MDDCP4ex), EC 3.4.16.4
   H2O + Two linked disacharide pentapeptide and tetrapeptide murein units (uncrosslinked, middle of chain) => D-Alanine + Two linked disacharide tetrapeptide murein units (uncrosslinked, middle of chain)  (extracellular space)
   Genes: WP_011877463.1

69. Ethanolamine ammonia-lyase (ETHAAL), EC 4.3.1.7
   Ethanolamine => Acetaldehyde + Ammonium  (cytosol)
   Genes: WP_011877652.1 and WP_083755208.1

70. Fatty-acid-CoA thioesterase (tetradecanoate) (FACOAE140), EC 3.1.2.2
   H2O + Tetradecanoyl-CoA (n-C14:0CoA) => Coenzyme A + H+ + Tetradecanoate (n-C14:0)  (cytosol)

71. Fatty-acid-CoA ligase (hexadecenoate transport via vectoral Co-A coupling) (FACOAL161t2pp)
   ATP [cytosol] + Coenzyme A [cytosol] + H+ [periplasm] + Hexadecenoate (n-C16:1) [periplasm] => AMP [cytosol] + H+ [cytosol] + Hexadecenoyl-CoA (n-C16:1CoA) [cytosol] + Diphosphate [cytosol]

72. Fatty-acid-CoA thioesterase (hexadecenoate) (FACOAE161)
   H2O + Hexadecenoyl-CoA (n-C16:1CoA) => Coenzyme A + H+ + Hexadecenoate (n-C16:1)  (cytosol)

73. Glucosamine-1-phosphate N-acetyltransferase (G1PACT), EC 2.3.1.157
   Acetyl-CoA + D-Glucosamine 1-phosphate => N-Acetyl-D-glucosamine 1-phosphate + Coenzyme A + H+  (cytosol)
   Genes: WP_011876493.1

74. UDP-N-acetylglucosamine diphosphorylase (UAGDP), EC 2.7.7.23
   N-Acetyl-D-glucosamine 1-phosphate + H+ + UTP => Diphosphate + UDP-N-acetyl-D-glucosamine  (cytosol)
   Genes: WP_011876493.1

75. UDP-N-acetylglucosamine 1-carboxyvinyltransferase (UAGCVT), EC 2.5.1.7
   Phosphoenolpyruvate + UDP-N-acetyl-D-glucosamine => Phosphate + UDP-N-acetyl-3-O-(1-carboxyvinyl)-D-glucosamine  (cytosol)
   Genes: WP_011877053.1 or WP_011879438.1 or WP_011879579.1

76. UDP-N-acetylenolpyruvoylglucosamine reductase (UAPGR), EC 1.3.1.98
   H+ + Nicotinamide adenine dinucleotide phosphate - reduced + UDP-N-acetyl-3-O-(1-carboxyvinyl)-D-glucosamine => Nicotinamide adenine dinucleotide phosphate + UDP-N-acetylmuramate  (cytosol)
   Genes: WP_011877052.1

77. UDP-N-acetylmuramoyl-L-alanine synthetase (UAMAS), EC 6.3.2.8
   L-Alanine + ATP + UDP-N-acetylmuramate => ADP + H+ + Phosphate + UDP-N-acetylmuramoyl-L-alanine  (cytosol)
   Genes: WP_041274424.1

78. UDP-N-acetylmuramoyl-L-alanyl-D-glutamate synthetase (UAMAGS), EC 6.3.2.9
   ATP + D-Glutamate + UDP-N-acetylmuramoyl-L-alanine => ADP + H+ + Phosphate + UDP-N-acetylmuramoyl-L-alanyl-D-glutamate  (cytosol)
   Genes: WP_011877048.1

79. UDP-N-acetylmuramoyl-L-alanyl-D-glutamyl-meso-2,6-diaminopimelate synthetase (UAAGDS), EC 6.3.2.13
   Meso-2,6-Diaminoheptanedioate + ATP + UDP-N-acetylmuramoyl-L-alanyl-D-glutamate => ADP + H+ + Phosphate + UDP-N-acetylmuramoyl-L-alanyl-D-gamma-glutamyl-meso-2,6-diaminopimelate  (cytosol)
   Genes: WP_011877045.1 or WP_011878335.1

80. Alpha-D-glucose cytidylyltransferase (G1PCTYT), EC 2.7.7.33
   CTP + D-Glucose 1-phosphate + H+ <=> Diphosphate + CDP-glucose  (cytosol)
   Genes: WP_011878230.1

81. CDP glucose 4 6 dehydratase (CDPGLC46DH), EC 4.2.1.45
   CDP-glucose => H2O + CDP-4-dehydro-6-deoxy-D-glucose  (cytosol)

82. CDP 4 dehydro 6 deoxyglucose reductase (CDP4D6DGLCRx)
   H+ + Nicotinamide adenine dinucleotide - reduced + CDP-4-dehydro-6-deoxy-D-glucose => H2O + Nicotinamide adenine dinucleotide + CDP-4-dehydro-3-6-dideoxy-D-glucose  (cytosol)

83. CDP abequose synthase (CDPABEQS)
   H+ + Nicotinamide adenine dinucleotide - reduced + CDP-4-dehydro-3-6-dideoxy-D-glucose => Nicotinamide adenine dinucleotide + CDP-abequose  (cytosol)

84. Glucose-1-phosphate thymidylyltransferase (G1PTT), EC 2.7.7.24
   DTTP + D-Glucose 1-phosphate + H+ => DTDPglucose + Diphosphate  (cytosol)
   Genes: WP_011878230.1 or WP_011879329.1 or WP_011879422.1

85. DTDPglucose 4,6-dehydratase (TDPGDH), EC 4.2.1.46
   DTDPglucose => DTDP-4-dehydro-6-deoxy-D-glucose + H2O  (cytosol)
   Genes: WP_011878229.1 or WP_011879326.1 or WP_011879421.1

86. DTDP-4-dehydrorhamnose 3,5-epimerase (TDPDRE), EC 5.1.3.13
   DTDP-4-dehydro-6-deoxy-D-glucose => DTDP-4-dehydro-6-deoxy-L-mannose  (cytosol)
   Genes: WP_011879328.1

87. DTDP-4-dehydrorhamnose reductase (TDPDRR), EC 1.1.1.133
   DTDP-4-dehydro-6-deoxy-L-mannose + H+ + Nicotinamide adenine dinucleotide phosphate - reduced => DTDP-L-rhamnose + Nicotinamide adenine dinucleotide phosphate  (cytosol)
   Genes: WP_011879327.1

88. UTP-glucose-1-phosphate uridylyltransferase (irreversible) (GALUi), EC 2.7.7.9
   D-Glucose 1-phosphate + H+ + UTP => Diphosphate + UDPglucose  (cytosol)
   Genes: WP_011877733.1 or WP_011879392.1

89. UDPglucose 6-dehydrogenase (UDPGD), EC 1.1.1.22
   H2O + 2 Nicotinamide adenine dinucleotide + UDPglucose => 3 H+ + 2 Nicotinamide adenine dinucleotide - reduced + UDP-D-glucuronate  (cytosol)
   Genes: WP_011879319.1

90. Glutamine-fructose-6-phosphate transaminase (GF6PTA), EC 2.6.1.16
   D-Fructose 6-phosphate + L-Glutamine => D-Glucosamine 6-phosphate + L-Glutamate  (cytosol)
   Genes: WP_011876682.1

91. Phosphoglucosamine mutase (PGAMT), EC 5.4.2.10
   D-Glucosamine 1-phosphate <=> D-Glucosamine 6-phosphate  (cytosol)
   Genes: WP_011876681.1

92. Glutamate racemase (GLUR), EC 5.1.1.3
   D-Glutamate <=> L-Glutamate  (cytosol)
   Genes: WP_041274516.1

93. Mannose-1-phosphate guanylyltransferase (GDP) (MAN1PT2), EC 2.7.7.22
   GDP + H+ + D-Mannose 1-phosphate => GDP-D-mannose + Phosphate  (cytosol)
   Genes: WP_011879426.1

94. GDP-mannose mannosyl hydrolase (GDPMNH)
   GDP-D-mannose + H2O => GDP + H+ + D-Mannose  (cytosol)

95. Murein D,D-carboxypeptidase (murein5p3p) (periplasm) (MDDCP5ex), EC 3.4.16.4
   H2O + Two linked disacharide pentapeptide and tripeptide murein units (uncrosslinked, middle of chain) => D-Alanine + Two linked disacharide tetrapeptide and tripeptide murein units (uncrosslinked, middle of chain)  (extracellular space)
   Genes: WP_011877463.1

96. O-antigen Acetyl-Transferase (OACT)
   Acetyl-CoA + Undecaprenyl diphosphate galactose-rhamnose-mannose-abequose => Coenzyme A + Undecaprenyl diphosphate galactose-rhamnose-mannose-abequose-acetyl  (cytosol)

97. Undecaprenyl-diphosphatase (UDCPDP)
   H2O + Undecaprenyl diphosphate => H+ + Phosphate + Undecaprenyl phosphate  (cytosol)
   Genes: WP_011876811.1

Genes: WP_011879394.1, WP_011878395.1, WP_011878393.1, WP_011878398.1, WP_011878133.1, WP_011878397.1, WP_011877652.1, WP_083755208.1, WP_011876493.1, WP_011878230.1, WP_011879329.1, WP_011879422.1, WP_011877733.1, WP_011879392.1, WP_011876682.1, WP_041274516.1, WP_011879426.1, WP_011877989.1, WP_011877463.1, WP_011877047.1, WP_011876681.1, WP_011879328.1, WP_011879327.1, WP_011878229.1, WP_011879326.1, WP_011879421.1, WP_011877045.1, WP_011878335.1, WP_011877056.1, WP_011877053.1, WP_011879438.1, WP_011879579.1, WP_011877050.1, WP_011878294.1, WP_011877048.1, WP_041274424.1, WP_011877052.1, WP_011876811.1, WP_011879319.1, WP_011877046.1